# REV targets

Organism: Arabidopsis thaliana
Source: PlantRegMap

Targets from ChIP-seq or literature (1):
ZPR1

Transcription factor gene: AT5G60690
